Organism: Rubellimicrobium roseum. Proteins placed by automatic annotation (unreviewed entries).

Sub-pathway: betaine aldehyde from choline (cytochrome c reductase route)
Step 1 of 1: choline dehydrogenase (EC 1.1.99.1). Genes: betA (FHG71_07030, A0A5C4NI50)
  choline + A = betaine aldehyde + AH2 [RHEA:17433]

Sub-pathway: betaine from betaine aldehyde
Step 1 of 1: betaine-aldehyde dehydrogenase (EC 1.2.1.8). Genes: betB (FHG71_07035, A0A5C4NFY9)
  betaine aldehyde + NAD(+) + H2O = glycine betaine + NADH + 2 H(+) [RHEA:15305]

Not placed at a step:
Other members. Genes: betI (FHG71_07045, A0A5C4NE65)

Pathway: betaine biosynthesis via choline pathway (amine and polyamine biosynthesis) in Rubellimicrobium roseum.
